Carbohydrate-active enzymes of one genome, by CAZy family (locus or protein name [GenBank protein]).
Glycoside Hydrolases (GH) in 17 proteins; GlycosylTransferases (GT) in 14 proteins; Carbohydrate Esterases (CE) in 2 proteins; Carbohydrate-Binding Modules (CBM) in 8 proteins

GH13
  HXT30_04985 [XQU24582.1]
  HXT30_05145 [XQU24610.1]
  HXT30_03660 [XQU24355.1]
GH13+CBM25+CBM41+CBM41+CBM48+GH13
  HXT30_04620 (PulA) [XQU24517.1]
GH20
  HXT30_01045 [XQU23886.1]
GH25
  HXT30_04605 [XQU24516.1]
GH31
  HXT30_04975 [XQU24580.1]
GH33
  HXT30_05205 [XQU24620.1]
  HXT30_05285 [XQU24634.1]
GH38
  HXT30_03175 [XQU24266.1]
GH77
  HXT30_00630 (MalQ) [XQU24754.1]
  HXT30_05015 (MalQ) [XQU24588.1]
GHnc
  HXT30_01020 [XQU23881.1]
GT2
  HXT30_02790 [XQU24198.1]
  HXT30_04540 [XQU24803.1]
  HXT30_04560 [XQU24507.1]
  HXT30_04570 [XQU24509.1]
  HXT30_04355 [XQU24471.1]
  HXT30_04545 [XQU24804.1]
GT4
  HXT30_03855 [XQU24388.1]
GT28
  HXT30_04155 [XQU24797.1]
GT35
  HXT30_05375 [XQU24648.1]
GT51
  HXT30_00930 [XQU23866.1]
  HXT30_04940 [XQU24573.1]
GT119
  HXT30_05430 [XQU24658.1]
  HXT30_04160 [XQU24439.1]
GTnc
  HXT30_01515 [XQU23968.1]
CE2
  HXT30_01040 [XQU23885.1]
CE9
  HXT30_05215 (NagA) [XQU24622.1]
CBM34+GH13
  HXT30_03235 [XQU24277.1]
CBM48+GH13
  HXT30_05005 (PulA) [XQU24586.1]
  HXT30_01550 (GlgB) [XQU23974.1]
  HXT30_03740 (GlgX) [XQU24367.1]
CBM50
  HXT30_04215 [XQU24449.1]

This is Gardnerella sp. DNF00571G.